# Nucleotide excision repair - Bradyrhizobium vignae
KEGG pathway bvz03420
Organism: Bradyrhizobium vignae (Prokaryotes > Bacteria > Alphaproteobacteria > Bradyrhizobium)
Derived from the reference map by orthology, which does not show that the pathway is active here.
Class: Genetic Information Processing > Replication and repair

[Genes]
- BRAD3257_4397: conserved protein of unknown function [K03723; EC 5.6.2.4]
- mfd (BRAD3257_4425): Transcription-repair-coupling factor [K03723; EC 5.6.2.4]
- uvrA (BRAD3257_4353): ATPase and DNA damage recognition protein of nucleotide excision repair excinuclease UvrABC [K03701]
- uvrB (BRAD3257_1218): UvrABC system protein B [K03702]
- uvrC (BRAD3257_1173): excinuclease UvrABC, endonuclease subunit [K03703]
- uvrD (BRAD3257_2692): putative DNA helicase II homolog [K03657; EC 5.6.2.4]
- uvrD (BRAD3257_3617): ATP-dependent DNA helicase [K03657; EC 5.6.2.4]
- polA (BRAD3257_8564): DNA polymerase I [K02335; EC 2.7.7.7]
- ligA (BRAD3257_2665): DNA ligase [K01972; EC 6.5.1.2]
